Organism: Luteimonas salinisoli. Proteins placed by automatic annotation (unreviewed entries).

Sub-pathway: protein N(6)-(lipoyl)lysine from octanoyl-[acyl-carrier-protein]
Step 1 of 2: lipoyl(octanoyl) transferase (EC 2.3.1.181). Genes: lipB (H0E84_11350, A0A853JEP6)
  octanoyl-[ACP] + L-lysyl-[protein] = N(6)-octanoyl-L-lysyl-[protein] + holo-[ACP] + H(+) [RHEA:17665]
Step 2 of 2: lipoyl synthase (EC 2.8.1.8). Genes: lipA (H0E84_11345, A0A853JEG0)
  [[Fe-S] cluster scaffold protein carrying a second [4Fe-4S](2+) cluster] + N(6)-octanoyl-L-lysyl-[protein] + 2 oxidized [2Fe-2S]-[ferredoxin] + 2 S-adenosyl-L-methionine + 4 H(+) = [[Fe-S] cluster scaffold protein] + N(6)-[(R)-dihydrolipoyl]-L-lysyl-[protein] + 4 Fe(3+) + 2 hydrogen sulfide + 2 5'-deoxyadenosine + 2 L-methionine + 2 reduced [2Fe-2S]-[ferredoxin] [RHEA:16585]

Pathway: protein lipoylation via endogenous pathway (protein modification) in Luteimonas salinisoli.
